Glycine biosynthesis in Halapricum desulfuricans

Class: Amino-acid biosynthesis. Proteins placed by automatic annotation (unreviewed entries).

Sub-pathway: glycine from L-serine
Step 1 of 1: glycine hydroxymethyltransferase (EC 2.1.2.1). Genes: glyA (HSR122_1301, A0A897N8U2), glyA (HSEST_1478, A0A897NQC2)
  (6R)-5,10-methylene-5,6,7,8-tetrahydrofolate + glycine + H2O = (6S)-5,6,7,8-tetrahydrofolate + L-serine [RHEA:15481]
